Staphylococcus aureus GD705
===========================

Carbohydrate-active enzymes of this genome, by CAZy family (locus or protein name [GenBank protein]).
Taxonomy ID: 1280
Lineage: cellular organisms; Bacteria; Bacillati; Bacillota; Bacilli; Caryophanales; Staphylococcaceae; Staphylococcus
Glycoside Hydrolases (GH) in 15 proteins; GlycosylTransferases (GT) in 22 proteins; Polysaccharide Lyases (PL) in 2 proteins; Carbohydrate Esterases (CE) in 2 proteins; Carbohydrate-Binding Modules (CBM) in 4 proteins

GH1 (2): BZK07_11870 [ARH72901.1]; BZK07_01155 [ARH71002.1]
GH13 (2): BZK07_02110 [ARH71180.1]; BZK07_07745 [ARH72209.1]
GH32 (1): BZK07_10850 [ARH72723.1]
GH73 (5): BZK07_09390 [ARH72493.1]; BZK07_04860 [ARH71669.1]; BZK07_14315 [ARH73352.1]; BZK07_12480 [ARH73520.1]; BZK07_07340 [ARH72131.1]
GH170 (1): BZK07_00765 [ARH73439.1]
GHnc (4): BZK07_10510 [ARH72660.1]; BZK07_13880 [ARH73270.1]; BZK07_07375 [ARH72138.1]; BZK07_11190 [ARH72781.1]
GT2 (5): BZK07_03475 [ARH71412.1]; BZK07_01105 [ARH70993.1]; BZK07_13855 [ARH73266.1]; BZK07_03145 [ARH71348.1]; BZK07_14435 [ARH73375.1]
GT4 (8): BZK07_00590 [ARH70900.1]; BZK07_00455 [ARH70874.1]; BZK07_07060 [ARH72080.1]; BZK07_14335 [ARH73356.1]; BZK07_02710 [ARH71273.1]; BZK07_00605 [ARH70903.1]; BZK07_02715 [ARH71274.1]; BZK07_04760 (fragment) [ARH71651.1]
GT8 (1): BZK07_14330 [ARH73355.1]
GT26 (1): BZK07_03125 [ARH71344.1]
GT28 (2): BZK07_06865 [ARH72042.1]; BZK07_04655 [ARH71633.1]
GT51 (3): BZK07_10050 [ARH72575.1]; BZK07_09150 [ARH72447.1]; BZK07_07020 [ARH72072.1]
GT119 (2): BZK07_05190 [ARH71732.1]; BZK07_11115 [ARH72767.1]
PL8 (2): BZK07_09565 [ARH72523.1]; BZK07_11940 [ARH72914.1]
CE4 (1): BZK07_14445 [ARH73377.1]
CE9 (1): BZK07_03460 [ARH71409.1]
CBM50 (2): BZK07_07190 [ARH72103.1]; BZK07_00345 [ARH70854.1]
CBM50+CBM50 (1): BZK07_03275 [ARH71374.1]
CBM50+CBM50+CBM50 (1): BZK07_02055 [ARH71170.1]